Tetrahydrofolate interconversion in Rhodococcoides fascians

Class: One-carbon metabolism. Proteins placed by automatic annotation (unreviewed entries).

Member: glycine hydroxymethyltransferase (EC 2.1.2.1). Genes: glyA1 (A3Q41_00312, A0A143QFL7), glyA2 (A3Q41_01239, A0A143QHN9)
  (6R)-5,10-methylene-5,6,7,8-tetrahydrofolate + glycine + H2O = (6S)-5,6,7,8-tetrahydrofolate + L-serine [RHEA:15481]
Member: methylenetetrahydrofolate reductase (NADH) (EC 1.5.1.54); methylenetetrahydrofolate reductase [NAD(P)H] (EC 1.5.1.20). Genes: metF (A3Q41_04313, A0A143QRM8)
  (6S)-5-methyl-5,6,7,8-tetrahydrofolate + NAD(+) = (6R)-5,10-methylene-5,6,7,8-tetrahydrofolate + NADH + H(+) [RHEA:19821]
Member: methylenetetrahydrofolate dehydrogenase (NADP(+)) (EC 1.5.1.5); methenyltetrahydrofolate cyclohydrolase (EC 3.5.4.9). Genes: folD_1 (A3Q41_01256, A0A143QJP0), folD_2 (A3Q41_03260, A0A143QNM4)
  (6R)-5,10-methylene-5,6,7,8-tetrahydrofolate + NADP(+) = (6R)-5,10-methenyltetrahydrofolate + NADPH [RHEA:22812]
  (6R)-5,10-methenyltetrahydrofolate + H2O = (6R)-10-formyltetrahydrofolate + H(+) [RHEA:23700]
